Organism: Brevibacterium casei S18. Proteins placed by automatic annotation (unreviewed entries).

Member: glycine hydroxymethyltransferase (EC 2.1.2.1). Genes: glyA (C272_11603, K9AYF1)
  (6R)-5,10-methylene-5,6,7,8-tetrahydrofolate + glycine + H2O = (6S)-5,6,7,8-tetrahydrofolate + L-serine [RHEA:15481]
Member: methylenetetrahydrofolate reductase (NADH) (EC 1.5.1.54); methylenetetrahydrofolate reductase [NAD(P)H] (EC 1.5.1.20). Genes: C272_11083 (K9AK79), C272_07787 (K9AYJ1)
  (6S)-5-methyl-5,6,7,8-tetrahydrofolate + NAD(+) = (6R)-5,10-methylene-5,6,7,8-tetrahydrofolate + NADH + H(+) [RHEA:19821]
Member: formate--tetrahydrofolate ligase (EC 6.3.4.3). Genes: fhs (C272_04340, K9B1T6)
  (6S)-5,6,7,8-tetrahydrofolate + formate + ATP = (6R)-10-formyltetrahydrofolate + ADP + phosphate [RHEA:20221]
Member: methenyltetrahydrofolate cyclohydrolase (EC 3.5.4.9); methylenetetrahydrofolate dehydrogenase (NADP(+)) (EC 1.5.1.5). Genes: folD (C272_11608, K9AKE2)
  (6R)-5,10-methenyltetrahydrofolate + H2O = (6R)-10-formyltetrahydrofolate + H(+) [RHEA:23700]
  (6R)-5,10-methylene-5,6,7,8-tetrahydrofolate + NADP(+) = (6R)-5,10-methenyltetrahydrofolate + NADPH [RHEA:22812]

Pathway: tetrahydrofolate interconversion (one-carbon metabolism) in Brevibacterium casei S18.
